Tetrahydrofolate interconversion in Floccifex porci

Class: One-carbon metabolism. Proteins placed by automatic annotation (unreviewed entries).

Member: glycine hydroxymethyltransferase (EC 2.1.2.1). Genes: glyA (FYJ50_05685, A0A7X2N329)
  (6R)-5,10-methylene-5,6,7,8-tetrahydrofolate + glycine + H2O = (6S)-5,6,7,8-tetrahydrofolate + L-serine [RHEA:15481]
Member: formate--tetrahydrofolate ligase (EC 6.3.4.3). Genes: fhs (FYJ50_08415, A0A7X2N452)
  (6S)-5,6,7,8-tetrahydrofolate + formate + ATP = (6R)-10-formyltetrahydrofolate + ADP + phosphate [RHEA:20221]
Member: methenyltetrahydrofolate cyclohydrolase (EC 3.5.4.9); methylenetetrahydrofolate dehydrogenase (NADP(+)) (EC 1.5.1.5). Genes: folD (FYJ50_05840, A0A7X2N352)
  (6R)-5,10-methenyltetrahydrofolate + H2O = (6R)-10-formyltetrahydrofolate + H(+) [RHEA:23700]
  (6R)-5,10-methylene-5,6,7,8-tetrahydrofolate + NADP(+) = (6R)-5,10-methenyltetrahydrofolate + NADPH [RHEA:22812]
Other members. Genes: FYJ50_01045 (A0A7X2N1H8)
